Porphyrin metabolism - Tenacibaculum maritimum
KEGG pathway tmar00860
Organism: Tenacibaculum maritimum (Prokaryotes > Bacteria > Bacteroidota > Tenacibaculum)
Projected from a reference pathway through KEGG orthologs, so not all of it need apply to this organism.
Class: Metabolism > Metabolism of cofactors and vitamins

Porphyrins are a group of chemical compounds with the backbone ring structure consisting of four linked pyrrole units. Metal complexes of porphyrins, as well as those of corrinoids with the one-carbon shorter ring structure, play important biological roles. They include iron-containing heme, magnesium-containing chlorophyll, nickel-containing coenzyme F430 and cobalt-containing cobamide (such as vitamin B12 coenzyme) as shown in this map.

Heme biosynthesis, plants and bacteria, glutamate => heme (module M00121, complete in this genome):
1) L-Glutamate => L-Glutamyl-tRNA(Glu). tRNA(Glu) + L-Glutamate + ATP <=> L-Glutamyl-tRNA(Glu) + Diphosphate + AMP (R05578, EC 6.1.1.17). Catalysed by glutamyl-tRNA synthetase: gltX (MARIT_0019).
2) L-Glutamyl-tRNA(Glu) => (S)-4-Amino-5-oxopentanoate. L-Glutamyl-tRNA(Glu) + NADPH + H+ <=> (S)-4-Amino-5-oxopentanoate + tRNA(Glu) + NADP+ (R04109, EC 1.2.1.70). Catalysed by glutamyl-tRNA reductase: hemA (MARIT_2118).
3) (S)-4-Amino-5-oxopentanoate => 5-Aminolevulinate. 5-Aminolevulinate <=> (S)-4-Amino-5-oxopentanoate (R02272, EC 5.4.3.8). Catalysed by glutamate-1-semialdehyde 2,1-aminomutase: hemL (MARIT_2115), MARIT_1558.
4) 5-Aminolevulinate => Porphobilinogen. 2 5-Aminolevulinate <=> Porphobilinogen + 2 H2O (R00036, EC 4.2.1.24). Catalysed by porphobilinogen synthase: hemB (MARIT_2116).
5) Porphobilinogen => Hydroxymethylbilane. 4 Porphobilinogen + H2O <=> Hydroxymethylbilane + 4 Ammonia (R00084, EC 2.5.1.61). Catalysed by hydroxymethylbilane synthase: hemC (MARIT_2117).
6) Hydroxymethylbilane => Uroporphyrinogen III. Hydroxymethylbilane <=> Uroporphyrinogen III + H2O (R03165, EC 4.2.1.75). Catalysed by uroporphyrinogen-III synthase: hemD (MARIT_3017).
7) Uroporphyrinogen III => Coproporphyrinogen III. Uroporphyrinogen III <=> Coproporphyrinogen III + 4 CO2 (R03197, EC 4.1.1.37). Catalysed by uroporphyrinogen decarboxylase: hemE (MARIT_2114).
8) Coproporphyrinogen III => Protoporphyrinogen IX. Coproporphyrinogen III + Oxygen <=> Protoporphyrinogen IX + 2 CO2 + 2 H2O (R03220, EC 1.3.3.3). Catalysed by coproporphyrinogen III oxidase: hemF (MARIT_2111). Alternatively: Coproporphyrinogen III + 2 S-Adenosyl-L-methionine <=> Protoporphyrinogen IX + 2 CO2 + 2 L-Methionine + 2 5'-Deoxyadenosine (R06895, EC 1.3.98.3). Catalysed by oxygen-independent coproporphyrinogen III oxidase: hemN (MARIT_0569).
9) Protoporphyrinogen IX => Protoporphyrin. Protoporphyrinogen IX + 3 Acceptor <=> Protoporphyrin + 3 Reduced acceptor (R12605, EC 1.3.99.-). Catalysed by protoporphyrinogen IX oxidase: MARIT_2122.
10) Protoporphyrin => Heme. Protoporphyrin + Fe2+ <=> Heme + 2 H+ (R00310, EC 4.98.1.1). Catalysed by protoporphyrin/coproporphyrin ferrochelatase: hemH (MARIT_2121).

Siroheme biosynthesis, glutamyl-tRNA => siroheme (module M00846, partly present):
1) L-Glutamyl-tRNA(Glu) => (S)-4-Amino-5-oxopentanoate. Reaction R04109 (hemA), as in step 2 of module M00121.
2) (S)-4-Amino-5-oxopentanoate => 5-Aminolevulinate. Reaction R02272 (hemL, MARIT_1558), as in step 3 of module M00121.
3) 5-Aminolevulinate => Porphobilinogen. Reaction R00036 (hemB), as in step 4 of module M00121.
4) Porphobilinogen => Hydroxymethylbilane. Reaction R00084 (hemC), as in step 5 of module M00121.
5) Hydroxymethylbilane => Uroporphyrinogen III. Reaction R03165 (hemD), as in step 6 of module M00121.
6) Uroporphyrinogen III => Precorrin 2. 2 S-Adenosyl-L-methionine + Uroporphyrinogen III <=> 2 S-Adenosyl-L-homocysteine + Precorrin 2 (R03194, EC 2.1.1.107). Catalysed by uroporphyrin-III C-methyltransferase: cobA (MARIT_2610).
7) Precorrin 2 => Sirohydrochlorin. Precorrin 2 + NAD+ <=> Sirohydrochlorin + NADH + H+ (R03947, EC 1.3.1.76). Catalysed by precorrin-2 dehydrogenase: sirC (MARIT_2611).
8) Sirohydrochlorin => Siroheme. Reaction R02864. No gene is listed for this step.

Further reactions:
Cob(II)yrinate a,c diamide => Adenosyl cobyrinate a,c diamide. 2 ATP + 2 Cob(II)yrinate a,c diamide + [Reduced NADPH---hemoprotein reductase] <=> 2 Triphosphate + 2 Adenosyl cobyrinate a,c diamide + [Oxidized NADPH---hemoprotein reductase] (R12184, EC 2.5.1.17). Catalysed by cob(I)alamin adenosyltransferase: yvqK (MARIT_1893).
Coproporphyrin III => Fe-coproporphyrin III. Fe-coproporphyrin III + 2 H+ <=> Coproporphyrin III + Fe2+ (R11329, EC 4.99.1.9). Catalysed by protoporphyrin/coproporphyrin ferrochelatase: hemH.
Cob(I)yrinate a,c diamide => Adenosyl cobyrinate a,c diamide. Cob(I)yrinate a,c diamide + ATP <=> Adenosyl cobyrinate a,c diamide + Triphosphate (R05220, EC 2.5.1.17). Catalysed by cob(I)alamin adenosyltransferase: yvqK.
Uroporphyrinogen I => Coproporphyrinogen I. Uroporphyrinogen I <=> Coproporphyrinogen I + 4 CO2 (R04972, EC 4.1.1.37). Catalysed by uroporphyrinogen decarboxylase: hemE.
Heme => Heme O. Heme + H2O + trans,trans-Farnesyl diphosphate <=> Heme O + Diphosphate (R07411, EC 2.5.1.141). Catalysed by heme o synthase: ctaB (MARIT_0318).
Heme O => Heme A. Heme O + H2O + 2 Acceptor <=> Heme A + 2 Reduced acceptor (R07412, EC 1.17.99.9). Catalysed by heme a synthase: ctaA (MARIT_0119).
Cob(I)alamin => Cobamide coenzyme. ATP + Cob(I)alamin <=> Triphosphate + Cobamide coenzyme (R01492, EC 2.5.1.17). Catalysed by cob(I)alamin adenosyltransferase: yvqK.
Cobinamide => Adenosyl cobinamide. ATP + Cobinamide <=> Triphosphate + Adenosyl cobinamide (R07268, EC 2.5.1.17). Catalysed by cob(I)alamin adenosyltransferase: yvqK.

Modules complete in this genome:
Heme biosynthesis, plants and bacteria, glutamate => heme (M00121)
